# Cell cycle organisation > cell cycle control > regulation > regulatory kinase (WEE1)

Organism: Pisum sativum
Source: MapMan bin assignment (PLAZA 5.0)

Genes assigned to this bin (1):
- Psat3g023800

Identifier: 13.1.2.4
Parent bin: Cell cycle organisation > cell cycle control > regulation
